Alanine, aspartate and glutamate metabolism - Bifidobacterium pseudocatenulatum
KEGG pathway bpsc00250
Organism: Bifidobacterium pseudocatenulatum (Prokaryotes > Bacteria > Actinomycetota > Bifidobacterium)
Genes are placed on KEGG's reference pathway by orthology. The organism may not use every step.
Class: Metabolism > Amino acid metabolism

Reactions:
  L-Glutamate <=> Ammonia + 2-Oxoglutarate. L-Glutamate + NADP+ + H2O <=> 2-Oxoglutarate + Ammonia + NADPH + H+ (R00248, EC 1.4.1.13, 1.4.1.4). Catalysed by glutamate dehydrogenase (NADP+): BBPC_0008; glutamate synthase (NADPH) large chain: BBPC_0851; glutamate synthase (NADPH) small chain: BBPC_0852.
  L-Glutamine + 2-Oxoglutarate => L-Glutamate. 2 L-Glutamate + NADP+ <=> L-Glutamine + 2-Oxoglutarate + NADPH + H+ (R00114, EC 1.4.1.13). Catalysed by glutamate synthase (NADPH) large chain: BBPC_0851; glutamate synthase (NADPH) small chain: BBPC_0852.
  L-Glutamate => L-Glutamine. ATP + L-Glutamate + Ammonia <=> ADP + Orthophosphate + L-Glutamine (R00253, EC 6.3.1.2). Catalysed by glutamine synthetase: BBPC_1054, BBPC_1295.
  L-Glutamine => Ammonia + L-Glutamate. L-Glutamine + H2O <=> L-Glutamate + Ammonia (R00256, EC 6.3.5.5). Catalysed by carbamoyl-phosphate synthase large subunit: BBPC_0589; carbamoyl-phosphate synthase small subunit: BBPC_0588.
  L-Glutamine => Carbamoyl phosphate. 2 ATP + L-Glutamine + HCO3- + H2O <=> 2 ADP + Orthophosphate + L-Glutamate + Carbamoyl phosphate (R00575, EC 6.3.5.5). Catalysed by carbamoyl-phosphate synthase large subunit: BBPC_0589; carbamoyl-phosphate synthase small subunit: BBPC_0588.
  L-Glutamine => D-Glucosamine 6-phosphate. L-Glutamine + D-Fructose 6-phosphate <=> L-Glutamate + D-Glucosamine 6-phosphate (R00768, EC 2.6.1.16). Catalysed by glutamine---fructose-6-phosphate transaminase (isomerizing): BBPC_0509.
  L-Glutamine => 5-Phosphoribosylamine. 5-Phosphoribosylamine + Diphosphate + L-Glutamate <=> L-Glutamine + 5-Phospho-alpha-D-ribose 1-diphosphate + H2O (R01072, EC 2.4.2.14). Catalysed by amidophosphoribosyltransferase: BBPC_0573.
  L-Alanine <=> Pyruvate. L-Alanine + 2-Oxoglutarate <=> Pyruvate + L-Glutamate (R00258, EC 2.6.1.2). Catalysed by alanine-synthesizing transaminase: BBPC_0939.
  L-Aspartate <=> Oxaloacetate. L-Aspartate + 2-Oxoglutarate <=> Oxaloacetate + L-Glutamate (R00355, EC 2.6.1.1). Catalysed by aspartate aminotransferase: BBPC_0257; aspartate aminotransferase: BBPC_0206.
  L-Asparagine => L-Aspartate. L-Asparagine + H2O <=> L-Aspartate + Ammonia (R00485, EC 3.5.1.1). Catalysed by L-asparaginase: BBPC_0048; L-asparaginase / beta-aspartyl-peptidase: BBPC_1351.
  L-Aspartate => N6-(1,2-Dicarboxyethyl)-AMP. GTP + IMP + L-Aspartate <=> GDP + Orthophosphate + N6-(1,2-Dicarboxyethyl)-AMP (R01135, EC 6.3.4.4). Catalysed by adenylosuccinate synthase: BBPC_0058.
  N6-(1,2-Dicarboxyethyl)-AMP => Fumarate. N6-(1,2-Dicarboxyethyl)-AMP <=> Fumarate + AMP (R01083, EC 4.3.2.2). Catalysed by adenylosuccinate lyase: BBPC_0608.
  L-Aspartate => N-Carbamoyl-L-aspartate. Carbamoyl phosphate + L-Aspartate <=> Orthophosphate + N-Carbamoyl-L-aspartate (R01397, EC 2.1.3.2). Catalysed by aspartate carbamoyltransferase catalytic subunit: BBPC_0861; aspartate carbamoyltransferase regulatory subunit: BBPC_0862.
  L-Aspartate => N-(L-Arginino)succinate. ATP + L-Citrulline + L-Aspartate <=> AMP + Diphosphate + N-(L-Arginino)succinate (R01954, EC 6.3.4.5). Catalysed by argininosuccinate synthase: BBPC_1037.
  N-(L-Arginino)succinate => Fumarate. N-(L-Arginino)succinate <=> Fumarate + L-Arginine (R01086, EC 4.3.2.1). Catalysed by argininosuccinate lyase: BBPC_1036.

Compounds on the reference map, across all species:
Ammonia; Pyruvate; L-Glutamate; 2-Oxoglutarate; Oxaloacetate; L-Alanine; Succinate; L-Aspartate; L-Glutamine; Fumarate; L-Asparagine; Citrate; Carbamoyl phosphate; Succinate semialdehyde; 4-Aminobutanoate; D-Glucosamine 6-phosphate; D-Aspartate; N-Carbamoyl-L-aspartate; 2-Oxoglutaramate; N-Acetyl-L-aspartate; 2-Oxosuccinamate; 5-Phosphoribosylamine; N-(L-Arginino)succinate; N6-(1,2-Dicarboxyethyl)-AMP; (S)-1-Pyrroline-5-carboxylate; N-Acetylaspartylglutamate; beta-Citryl-L-glutamate; N-Acetylaspartylglutamylglutamate

Related pathways:
  Glycolysis / Gluconeogenesis; Citrate cycle (TCA cycle); Arginine biosynthesis; Purine metabolism; Pyrimidine metabolism; Glycine, serine and threonine metabolism; Monobactam biosynthesis; Lysine biosynthesis; Arginine and proline metabolism; Histidine metabolism; Cyanoamino acid metabolism; D-Amino acid metabolism; Glutathione metabolism; Amino sugar and nucleotide sugar metabolism; Pyruvate metabolism; Glyoxylate and dicarboxylate metabolism; Butanoate metabolism; C5-Branched dibasic acid metabolism; Nicotinate and nicotinamide metabolism; Pantothenate and CoA biosynthesis; Nitrogen metabolism
